A KEGG organism pathway
Organism: Mycolicibacterium senegalense (Prokaryotes > Bacteria > Actinomycetota > Mycolicibacterium)
The steps and any description are KEGG's general ones. This genome's genes are matched to them by orthology.

## Reactions
(6Z,9Z,12Z,15Z,18Z,21Z)-Tetracosahexaenoyl-CoA => (2E,6Z,9Z,12Z,15Z,18Z,21Z)-Tetracosaheptaenoyl-CoA. (6Z,9Z,12Z,15Z,18Z,21Z)-Tetracosahexaenoyl-CoA + Oxygen <=> (2E,6Z,9Z,12Z,15Z,18Z,21Z)-Tetracosaheptaenoyl-CoA + Hydrogen peroxide (R07934, EC 1.3.3.6). Catalysed by acyl-CoA oxidase: K3U95_16430.
(6Z,9Z,12Z,15Z,18Z)-Tetracosapentaenoyl-CoA => (2E,6Z,9Z,12Z,15Z,18Z)-Tetracosahexaenoyl-CoA. (6Z,9Z,12Z,15Z,18Z)-Tetracosapentaenoyl-CoA + Oxygen <=> (2E,6Z,9Z,12Z,15Z,18Z)-Tetracosahexaenoyl-CoA + Hydrogen peroxide (R07950, EC 1.3.3.6). Catalysed by acyl-CoA oxidase: K3U95_16430.
Palmitoyl-CoA => Hexadecanoic acid. Palmitoyl-CoA + H2O <=> CoA + Hexadecanoic acid (R01274, EC 3.1.2.20). Catalysed by acyl-CoA thioesterase II: tesB (K3U95_10965), K3U95_12440, K3U95_14730, K3U95_17965.
Octadecanoyl-[acyl-carrier protein] => Oleoyl-[acyl-carrier protein]. Octadecanoyl-[acyl-carrier protein] + 2 Reduced ferredoxin + Oxygen + 2 H+ <=> Oleoyl-[acyl-carrier protein] + 2 Oxidized ferredoxin + 2 H2O (R03370, EC 1.14.19.2). Catalysed by acyl-[acyl-carrier protein] desaturase: K3U95_12925, K3U95_24370, K3U95_27335; acyl-[acyl-carrier protein] desaturase: K3U95_21920.
Links Stearoyl-CoA and Oleoyl-CoA. Stearoyl-CoA + NADPH + H+ + Oxygen <=> Oleoyl-CoA + NADP+ + 2 H2O (R12048, EC 1.14.19.-). Catalysed by NADPH-dependent stearoyl-CoA 9-desaturase: K3U95_20275, K3U95_08110; stearoyl-CoA 9-desaturase NADPH oxidoreductase: K3U95_20280, K3U95_08105.

The pathway described above: Biosynthesis of unsaturated fatty acids - Mycolicibacterium senegalense
KEGG pathway msen01040
Class: Metabolism > Lipid metabolism
